Reactions with no subsystem in Bacillus clausii KSM K16
Subsystem of AGORA2 Bacillus clausii KSM K16, a genome-scale metabolic model of Bacillus clausii KSM K16, version 2.01. It holds 23 reactions and 40 genes.

reaction | equation | compartment | EC | gene rule | PMID
ATP synthase (four protons for one ATP) | ADP [cytosol] + 4 H+ [extracellular space] + phosphate [cytosol] -> ATP [cytosol] + H2O [cytosol] + 3 H+ [cytosol] | several | 3.6.3.14 | 66692.3.peg.3825 and 66692.3.peg.3826 and 66692.3.peg.3827 and 66692.3.peg.3828 and 66692.3.peg.3829 and 66692.3.peg.3830 and 66692.3.peg.3831 and 66692.3.peg.3832 | -
cytochrome oxidase bd (ubiquinol-8: 2 protons) | 2 H+ [cytosol] + 0.5 O2 [cytosol] + Ubiquinol-8 [cytosol] -> H2O [cytosol] + 2 H+ [extracellular space] + Ubiquinone-8 [cytosol] | several | 1.10.3.14 | 66692.6.1374.peg or 66692.6.1375.peg | -
menaquinol oxidase (7:2 protons) | 4 H+ [cytosol] + Menaquinol 7 [cytosol] + 0.5 O2 [cytosol] -> H2O [cytosol] + 4 H+ [extracellular space] + Menaquinone 7 [cytosol] | several | 1.10.3.12 | g.2880.peg.1120 and g.2880.peg.1947 and g.2880.peg.1422 and g.2880.peg.1577 | -
Cytochrome-c reductase (menaquinol 7: 3 protons) | 2 Ferricytochrome c [cytosol] + H+ [cytosol] + Menaquinol 7 [cytosol] <-> 2 Ferrocytochrome C [cytosol] + 3 H+ [extracellular space] + Menaquinone 7 [cytosol] | several | 1.10.2.2 | g.2880.peg.1511 and g.2880.peg.1363 and g.2880.peg.1999 | -
cytochrome-c oxidase (2 protons) | 2 Ferrocytochrome C + 2 H+ + 0.5 O2 -> 2 Ferricytochrome c + H2O | cytosol | 1.9.3.1 | g.2880.peg.1761 or g.2880.peg.1275 or g.2880.peg.1704 or g.2880.peg.1408 | -
cytochrome-c oxidase (H+/e- = 2) | 2 Ferrocytochrome C [cytosol] + 6 H+ [cytosol] + 0.5 O2 [cytosol] -> 2 Ferricytochrome c [cytosol] + H2O [cytosol] + 4 H+ [extracellular space] | several | 1.9.3.1 | g.2880.peg.1408 and g.2880.peg.1275 and g.2880.peg.1704 and g.2880.peg.1761 | -
FMNH2-dependent monooxygenase | Reduced FMN + Isethionic acid + O2 -> FMN + glycolaldehyde + H2O + H+ + Sulfite | cytosol | 1.14.14.5 | g.2880.peg.2940 or g.2880.peg.3316 | -
FMNH2-dependent monooxygenase (methanesulfonate) | Reduced FMN + methanesulfonate + O2 -> formaldehyde + FMN + H2O + H+ + Sulfite | cytosol | 1.14.14.34, 1.14.14.5, 1.14.14. | g.2880.peg.2940 or g.2880.peg.3316 | -
FMNH2-dependent monooxygenase (ethanesulfonate) | ethanesulfonate + Reduced FMN + O2 -> Acetaldehyde + FMN + H2O + H+ + Sulfite | cytosol | - | g.2880.peg.3316 or g.2880.peg.2940 | -
FMNH2-dependent monooxygenase (butanesulfonate) | butanesulfonate + Reduced FMN + O2 -> Butanal + FMN + H2O + H+ + Sulfite | cytosol | 1.14.14.5 | g.2880.peg.3316 or g.2880.peg.2940 | -
FMN-dependent monooxygenase (hexanesulfonate) | Reduced FMN + hexanesulfonate + O2 -> FMN + H2O + H+ + hexanal + Sulfite | cytosol | - | g.2880.peg.2940 or g.2880.peg.3316 | -
FMNH2-dependent monooxygenase (sulfoacetate) | Reduced FMN + O2 + sulfoacetate -> FMN + glyoxylate + H2O + H+ + Sulfite | cytosol | - | g.2880.peg.3316 or g.2880.peg.2940 | -
Fe2 NAD oxidoreductase | 2 Fe2+ + H+ + NAD+ <-> 2 Fe3+ + NADH | cytosol | - | g.2880.peg.930 | -
biomass175 | 0.0079397 10-Formyltetrahydrofolate + 0.0079397 2-Demethylmenaquinone 8 + 0.0079397 5-Methyltetrahydrofolate + 0.0079397 acyl carrier protein + 0.0018061 Peptidoglycan polymer (n subunits) + 0.0079397 Adenosylcobalamin + 0.0018061 Anteisoheptadecanoyllipoteichoic acid (n=24), linked, unsubstituted + 0.0018061 Anteisoheptadecanoyllipoteichoic acid (n=24), linked, N-acetyl-D-glucosamine + 0.0018061 Anteisoheptadecanoyllipoteichoic acid (n=24), linked, D-alanine substituted + 0.0018061 Anteisoheptadecanoyllipoteichoic acid (n=24), linked, glucose substituted + 0.26756 L-alanine + 0.0079397 S-Adenosyl-L-methionine + 0.1934 L-arginine + 0.14833 L-asparagine + 0.14833 L-aspartate + 41.2914 ATP + 0.0079397 calcium(2+) + 0.0079397 Chloride + 0.0085871 cardiolipin (tetraoctadecanoyl, n-C18:0) + 0.0085871 cardiolipin (14-methyl-hexadecanoyl, anteiso-C17) + 0.0085871 cardiolipin (15-methyl-hexadecanoyl, iso-C17) + 0.0079397 CoA + 0.0079397 Co2+ + 0.026124 CTP + 0.0079397 Cu2+ + 0.056954 L-cysteine + 0.014847 dATP + 0.012027 dCTP + 0.012027 dGTP + DNA replication + 0.014847 dTTP + 0.0079397 FAD + 0.0079397 Fe2+ + 0.0079397 Fe3+ + 0.26101 L-glutamine + 0.26101 L-glutamate + 0.40933 Glycine + 0.0018061 glycerol teichoic acid (n=45), linked, unsubstituted + 0.0018061 glycerol teichoic acid (n=45), linked, D-ala substituted + 0.0018061 glycerol teichoic acid (n=45), linked, glucose substituted + 0.0079397 Reduced glutathione + 0.042403 GTP + 41.257 H+ + 0.081948 L-histidine + 0.0018061 Isoheptadecanoyllipoteichoic acid (n=24), linked, unsubstituted + 0.0018061 Isoheptadecanoyllipoteichoic acid (n=24), linked, N-acetyl-D-glucosamine + 0.0018061 Isoheptadecanoyllipoteichoic acid (n=24), linked, D-alanine substituted + 0.0018061 Isoheptadecanoyllipoteichoic acid (n=24), linked, glucose substituted + 0.27043 L-isoleucine + 0.0079397 potassium + 0.34746 L-leucine + 0.3237 L-lysine + 0.1135 L-methionine + 0.0079397 magnesium + 0.0079397 Mn2+ + 0.0079397 Menaquinone 8 + 0.0079397 NAD+ + 0.0079397 NADP+ + 0.0085871 phosphatidylethanolamine (dioctadecanoyl, n-C18:0) + 0.0085871 Phosphatidylethanolamine (14-methyl-hexadecanoyl, anteiso-C17) + 0.0085871 Phosphatidylethanolamine (15-methyl-hexadecanoyl, iso-C17) + 0.0085871 Phosphatidylglycerol (dioctadecanoyl, n-C18:0) + 0.0085871 Phosphatidylglycerol (14-methyl-hexadecanoyl, anteiso-C17) + 0.0085871 Phosphatidylglycerol (15-methyl-hexadecanoyl, iso-C17) + 0.17619 L-phenylalanine + 0.0079397 Protoheme + 0.16103 L-proline + Protein biosynthesis + 0.0079397 Putrescine + 0.0079397 Pyridoxal 5-phosphate + 0.0079397 Ubiquinone-8 + 0.0079397 Riboflavin + RNA transcription + 0.21675 L-serine + 0.0079397 Siroheme + 0.0079397 sulfate + 0.0079397 Spermidine + 0.0018061 Stearoyllipoteichoic acid (n=24), linked, unsubstituted + 0.0018061 Stearoyllipoteichoic acid (n=24), linked, N-acetyl-D-glucosamine + 0.0018061 Stearoyllipoteichoic acid (n=24), linked, D-alanine substituted + 0.0018061 Stearoyllipoteichoic acid (n=24), linked, glucose substituted + 0.0018061 minor teichoic acid (acetylgalactosamine glucose phosphate, n=30) + 0.001806 teichuronic acid (GlcA + GalNac, 45 repeating unit) + 0.0079397 5,6,7,8-Tetrahydrofolate + 0.0079397 Thiamine diphosphate + 0.18684 L-threonine + 0.054496 L-tryptophan + 0.11104 L-tyrosine + 0.0018061 Undecaprenyl diphosphate + 0.001806 UDP-D-glucuronate + 0.028225 UTP + 0.30772 L-valine + 0.0079397 Zinc -> 0.0072242 Peptidoglycan polymer (n-1 subunits) + 41.257 ADP + 0.0079397 apoprotein + Produced biomass + 0.0079397 Cobinamide + 0.0079397 5,6-Dimethylbenzimidazole + 45.354 H2O + 41.2491 phosphate + 0.1849 Diphosphate | cytosol | - | - | -
flavin reductase (NAD) | H+ + NADH + Riboflavin -> NAD+ + Reduced riboflavin | cytosol | 1.5.1.36, 1.5.1.41 | g.2880.peg.2532 | -
hydrogenase (ubiquinone-8: 2 protons) | Hydrogen [cytosol] + 2 H+ [cytosol] + Ubiquinone-8 [cytosol] -> 2 H+ [extracellular space] + Ubiquinol-8 [cytosol] | several | 1.12.99.6 | unknown genes and g.2880.peg.468 and unknown genes | -
NADH dehydrogenase (ubiquinone-8 ) | H+ + NADH + Ubiquinone-8 -> NAD+ + Ubiquinol-8 | cytosol | 1.6.5.3 | g.2880.peg.3952 or g.2880.peg.2463 or g.2880.peg.1844 or g.2880.peg.369 or g.2880.peg.2856 or g.2880.peg.3784 | -
NADH dehydrogenase (demethylmenaquinone-8 & 0 protons) | 2-Demethylmenaquinone 8 + H+ + NADH -> 2-Demethylmenaquinol 8 + NAD+ | cytosol | 1.6.5.3 | g.2880.peg.369 or g.2880.peg.3784 or g.2880.peg.2856 or g.2880.peg.3952 or g.2880.peg.2463 or g.2880.peg.1844 | -
Nitrate reductase (Ubiquinol-8) | 2 H+ [cytosol] + Nitrate [cytosol] + Ubiquinol-8 [cytosol] -> H2O [cytosol] + 2 H+ [extracellular space] + Nitrite [cytosol] + Ubiquinone-8 [cytosol] | several | 1.7.99.4 | 66692.6.758_1.peg or 66692.6.759_2.peg or 66692.6.760_4.peg or 66692.6.761_3.peg | -
Cytochrome oxidase, proton pump (Menaquinol) | 4 H+ [cytosol] + Menaquinol 8 [cytosol] + 0.5 O2 [cytosol] -> H2O [cytosol] + 4 H+ [extracellular space] + Menaquinone 8 [cytosol] | several | 1.10.3.12 | 66692.6.2550_8.peg or 66692.6.2551_7.peg or 66692.6.2552_6.peg or 66692.6.2553_5.peg | -
NADH dehydrogenase (menaquinone-8 & 0 protons) | H+ + Menaquinone 8 + NADH -> Menaquinol 8 + NAD+ | cytosol | 1.6.5.3 | g.2880.peg.369 or g.2880.peg.2856 or g.2880.peg.3784 or g.2880.peg.3952 or g.2880.peg.2463 or g.2880.peg.1844 | -
cytochrome oxidase bd (menaquinol-8: 2 protons) | 2 H+ [cytosol] + Menaquinol 8 [cytosol] + 0.5 O2 [cytosol] -> H2O [cytosol] + 2 H+ [extracellular space] + Menaquinone 8 [cytosol] | several | 1.10.3.12 | 66692.6.1374.peg or 66692.6.1375.peg | -
Nitrate reductase (Menaquinol-8) | 2 H+ [cytosol] + Menaquinol 8 [cytosol] + Nitrate [cytosol] -> H2O [cytosol] + 2 H+ [extracellular space] + Menaquinone 8 [cytosol] + Nitrite [cytosol] | several | 1.7.99.4 | 66692.6.758_1.peg or 66692.6.759_2.peg or 66692.6.760_4.peg or 66692.6.761_3.peg | -